Pathway: Pantothenate and CoA biosynthesis - Methanoculleus receptaculi
KEGG pathway mrc00770
Organism: Methanoculleus receptaculi (Prokaryotes > Archaea > Methanobacteriota > Methanoculleus)
Projected from a reference pathway through KEGG orthologs, so not all of it need apply to this organism.
Class: Metabolism > Metabolism of cofactors and vitamins

Coenzyme A biosynthesis, archaea, 2-oxoisovalerate => 4-phosphopantoate => CoA (module M00914, partly present):
1) 3-Methyl-2-oxobutanoic acid => 2-Dehydropantoate. Reaction R01226. No gene is listed for this step.
2) 2-Dehydropantoate <=> (R)-Pantoate. (R)-Pantoate + NADP+ <=> 2-Dehydropantoate + NADPH + H+ (R02472, EC 1.1.1.169). Catalysed by 2-dehydropantoate 2-reductase: R6Y96_02385, R6Y96_05865.
3) (R)-Pantoate => (R)-4-Phosphopantoate. ATP + (R)-Pantoate <=> ADP + (R)-4-Phosphopantoate (R09378, EC 2.7.1.169). Catalysed by pantoate kinase: R6Y96_07640.
4) (R)-4-Phosphopantoate => D-4'-Phosphopantothenate. ATP + (R)-4-Phosphopantoate + beta-Alanine <=> AMP + Diphosphate + D-4'-Phosphopantothenate (R09379, EC 6.3.2.36). Catalysed by 4-phosphopantoate---beta-alanine ligase: R6Y96_07645.
5) D-4'-Phosphopantothenate => (R)-4'-Phosphopantothenoyl-L-cysteine. CTP + D-4'-Phosphopantothenate + L-Cysteine <=> CMP + Diphosphate + (R)-4'-Phosphopantothenoyl-L-cysteine (R04231, EC 6.3.2.5). Catalysed by phosphopantothenoylcysteine decarboxylase / phosphopantothenate---cysteine ligase: coaBC (R6Y96_07635).
6) (R)-4'-Phosphopantothenoyl-L-cysteine => Pantetheine 4'-phosphate. (R)-4'-Phosphopantothenoyl-L-cysteine <=> Pantetheine 4'-phosphate + CO2 (R03269, EC 4.1.1.36). Catalysed by phosphopantothenoylcysteine decarboxylase / phosphopantothenate---cysteine ligase: coaBC.
7) Pantetheine 4'-phosphate <=> Dephospho-CoA. ATP + Pantetheine 4'-phosphate <=> Diphosphate + Dephospho-CoA (R03035, EC 2.7.7.3). Catalysed by pantetheine-phosphate adenylyltransferase: R6Y96_05020.
8) Dephospho-CoA => CoA. GTP + Dephospho-CoA <=> GDP + CoA (R12608, EC 2.7.1.237). Catalysed by GTP-dependent dephospho-CoA kinase: R6Y96_03750.

Further reactions:
L-Valine <=> 3-Methyl-2-oxobutanoic acid. L-Valine + 2-Oxoglutarate <=> 3-Methyl-2-oxobutanoic acid + L-Glutamate (R01214, EC 2.6.1.42). Catalysed by branched-chain amino acid aminotransferase: ilvE (R6Y96_04895).
L-Aspartate => beta-Alanine. L-Aspartate <=> beta-Alanine + CO2 (R00489, EC 4.1.1.11). Catalysed by tyrosine decarboxylase / aspartate 1-decarboxylase: mfnA (R6Y96_08920).
Pyruvate => (S)-2-Acetolactate. (S)-2-Acetolactate + CO2 <=> 2 Pyruvate (R00226, EC 2.2.1.6). Catalysed by acetolactate synthase I/II/III large subunit: ilvB (R6Y96_05725); acetolactate synthase I/III small subunit: ilvN (R6Y96_05730).
(S)-2-Acetolactate => (R)-2,3-Dihydroxy-3-methylbutanoate. (R)-2,3-Dihydroxy-3-methylbutanoate + NADP+ <=> (S)-2-Acetolactate + NADPH + H+ (R04439, EC 1.1.1.86). Catalysed by ketol-acid reductoisomerase: ilvC (R6Y96_03415).
(R)-2,3-Dihydroxy-3-methylbutanoate => 3-Methyl-2-oxobutanoic acid. (R)-2,3-Dihydroxy-3-methylbutanoate <=> 3-Methyl-2-oxobutanoic acid + H2O (R04441, EC 4.2.1.9). Catalysed by dihydroxy-acid dehydratase: ilvD (R6Y96_07285).

Modules complete in this genome:
Valine/isoleucine biosynthesis, pyruvate => valine / 2-oxobutanoate => isoleucine (M00019)
